Carbohydrate-active enzymes of one genome, by CAZy family (locus or protein name [GenBank protein]).
Glycoside Hydrolases (GH) in 214 proteins; GlycosylTransferases (GT) in 64 proteins; Polysaccharide Lyases (PL) in 15 proteins; Carbohydrate Esterases (CE) in 22 proteins; Auxiliary Activitys (AA) in 1 proteins; Carbohydrate-Binding Modules (CBM) in 75 proteins

GH1
  JNUCC31_01985 (AscB) [QOS79746.1]
  JNUCC31_29310 (AscB) [QOS78745.1]
  JNUCC31_29635 [QOS78802.1]
  JNUCC31_06230 [QOS80501.1]
  JNUCC31_10035 [QOS81157.1]
  JNUCC31_07110 [QOS80660.1]
  JNUCC31_31810 [QOS79188.1]
  JNUCC31_01935 (AscB) [QOS79736.1]
  JNUCC31_19215 [QOS76952.1]
  JNUCC31_00400 [QOS79467.1]
  JNUCC31_06225 [QOS80500.1]
GH2
  JNUCC31_30190 [QOS78900.1]
  JNUCC31_26425 [QOS78215.1]
  JNUCC31_26835 [QOS78291.1]
  JNUCC31_29885 [QOS82722.1]
  JNUCC31_30390 [QOS78933.1]
  JNUCC31_30195 [QOS78901.1]
  JNUCC31_28265 [QOS78558.1]
  JNUCC31_00110 (fragment) [QOS79417.1]
  JNUCC31_12560 (EbgA) [QOS81604.1]
  JNUCC31_10070 [QOS81163.1]
GH2+CBM6
  JNUCC31_19795 [QOS77051.1]
GH3
  JNUCC31_16455 (NagZ) [QOS76457.1]
  JNUCC31_31480 [QOS79125.1]
  JNUCC31_26610 [QOS78250.1]
  JNUCC31_26345 [QOS78201.1]
  JNUCC31_00055 [QOS79408.1]
  JNUCC31_00090 [QOS79415.1]
  JNUCC31_08860 [QOS80959.1]
  JNUCC31_15750 [QOS82149.1]
  JNUCC31_19420 [QOS76984.1]
  JNUCC31_28990 (NagZ) [QOS82701.1]
  JNUCC31_03495 (NagZ) [QOS82278.1]
  JNUCC31_15805 [QOS82159.1]
  JNUCC31_24465 (BglX) [QOS77873.1]
GH3+CBM6
  JNUCC31_00075 [QOS79412.1]
  JNUCC31_12230 [QOS81544.1]
GH4
  JNUCC31_01800 [QOS79715.1]
  JNUCC31_30680 [QOS78985.1]
  JNUCC31_15895 [QOS82174.1]
  JNUCC31_30650 (MelA) [QOS78981.1]
  JNUCC31_20445 [QOS77171.1]
  JNUCC31_26340 [QOS78200.1]
GH5
  JNUCC31_00140 [QOS79423.1]
  JNUCC31_29255 [QOS78735.1]
GH5+CBM13
  JNUCC31_30985 [QOS79035.1]
GH5+CBM46
  JNUCC31_29300 [QOS78743.1]
GH6+CBM3
  JNUCC31_20425 [QOS77168.1]
GH8
  JNUCC31_01810 [QOS82250.1]
  JNUCC31_31015 [QOS79040.1]
GH9+CBM3+CBM3
  JNUCC31_21220 [QOS82577.1]
GH10
  JNUCC31_13840 [QOS81827.1]
  JNUCC31_06925 [QOS80625.1]
GH11
  JNUCC31_30570 [QOS78966.1]
GH13
  JNUCC31_12515 [QOS81596.1]
  JNUCC31_28650 (TreC) [QOS78629.1]
  JNUCC31_28640 [QOS78627.1]
  JNUCC31_09970 [QOS81145.1]
GH13+CBM20
  JNUCC31_19765 [QOS77045.1]
GH16
  JNUCC31_31725 [QOS82755.1]
GH16+CBM13
  JNUCC31_29700 [QOS82717.1]
GH18
  JNUCC31_09575 [QOS81073.1]
  JNUCC31_21305 [QOS77321.1]
  JNUCC31_28205 [QOS82689.1]
  JNUCC31_30270 [QOS78913.1]
GH18+CBM12
  JNUCC31_13400 [QOS81751.1]
GH18+CBM92
  JNUCC31_11795 [QOS82416.1]
GH20+GH3
  JNUCC31_05935 [QOS80451.1]
GH23
  JNUCC31_04880 [QOS82304.1]
  JNUCC31_25445 [QOS78048.1]
GH24
  JNUCC31_13765 [QOS81812.1]
GH25
  JNUCC31_21660 [QOS77383.1]
GH26
  JNUCC31_23790 [QOS77751.1]
GH27
  JNUCC31_18930 [QOS76902.1]
  JNUCC31_26160 [QOS78172.1]
  JNUCC31_31485 [QOS79126.1]
GH28
  JNUCC31_32985 [QOS79397.1]
  JNUCC31_16700 [QOS76498.1]
GH29
  JNUCC31_29690 [QOS78812.1]
  JNUCC31_15780 [QOS82154.1]
  JNUCC31_21290 [QOS77318.1]
GH30
  JNUCC31_30060 [QOS78877.1]
  JNUCC31_19425 [QOS76985.1]
  JNUCC31_31045 [QOS82748.1]
  JNUCC31_06420 [QOS82337.1]
  JNUCC31_29680 [QOS78810.1]
  JNUCC31_13835 [QOS81826.1]
GH30+CBM13
  JNUCC31_06405 [QOS80535.1]
GH31
  JNUCC31_26600 (YicI) [QOS78248.1]
GH32
  JNUCC31_00180 [QOS82226.1]
  JNUCC31_20700 [QOS77214.1]
  JNUCC31_12390 [QOS81573.1]
  JNUCC31_00410 [QOS79469.1]
  JNUCC31_20675 [QOS77211.1]
  JNUCC31_05880 [QOS80440.1]
  JNUCC31_20680 [QOS77212.1]
  JNUCC31_10235 [QOS81192.1]
  JNUCC31_29285 [QOS78740.1]
GH35
  JNUCC31_29250 [QOS78734.1]
  JNUCC31_06415 [QOS80536.1]
GH36
  JNUCC31_26195 [QOS78175.1]
  JNUCC31_26215 [QOS78179.1]
  JNUCC31_22160 [QOS77473.1]
GH38
  JNUCC31_18015 [QOS76735.1]
  JNUCC31_06840 [QOS80611.1]
  JNUCC31_08840 [QOS80955.1]
  JNUCC31_15810 [QOS82160.1]
  JNUCC31_08855 [QOS80958.1]
  JNUCC31_30475 [QOS78949.1]
GH42
  JNUCC31_26555 [QOS82670.1]
  JNUCC31_11945 [QOS81491.1]
  JNUCC31_28270 [QOS78559.1]
  JNUCC31_32925 [QOS79387.1]
  JNUCC31_26780 [QOS78281.1]
GH43
  JNUCC31_21385 [QOS77336.1]
  JNUCC31_21380 [QOS77335.1]
  JNUCC31_30910 [QOS79022.1]
  JNUCC31_21360 [QOS77331.1]
  JNUCC31_00320 [QOS79453.1]
  JNUCC31_29565 [QOS78791.1]
  JNUCC31_01205 (fragment) [QOS79605.1]
  JNUCC31_29865 [QOS78842.1]
GH43+CBM22+CBM91
  JNUCC31_05975 [QOS80458.1]
GH43+CBM32+CBM42
  JNUCC31_13885 [QOS81836.1]
GH43+CBM35
  JNUCC31_29890 [QOS78846.1]
GH43+CBM6
  JNUCC31_30900 [QOS79020.1]
GH43+CBM6+CBM36
  JNUCC31_05980 [QOS80459.1]
GH43+CBM91
  JNUCC31_06980 [QOS80636.1]
  JNUCC31_19010 [QOS82536.1]
  JNUCC31_32970 [QOS79394.1]
  JNUCC31_30915 [QOS79023.1]
  JNUCC31_20620 [QOS77201.1]
  JNUCC31_21315 [QOS82579.1]
GH46
  JNUCC31_02475 [QOS79836.1]
GH48+CBM3
  JNUCC31_21225 [QOS77306.1]
GH51
  JNUCC31_29570 [QOS78792.1]
  JNUCC31_21240 [QOS77309.1]
  JNUCC31_31790 [QOS82756.1]
  JNUCC31_15215 [QOS82069.1]
GH52
  JNUCC31_32580 [QOS79327.1]
GH53
  JNUCC31_26550 [QOS82669.1]
  JNUCC31_08970 [QOS80981.1]
GH53+CBM61
  JNUCC31_32920 [QOS79386.1]
GH63
  JNUCC31_12530 [QOS81598.1]
GH65
  JNUCC31_10000 [QOS81150.1]
GH67
  JNUCC31_32585 [QOS79328.1]
GH68
  JNUCC31_05885 [QOS80441.1]
GH74+CBM3
  JNUCC31_26805 [QOS78286.1]
GH76
  JNUCC31_30335 [QOS82732.1]
GH78
  JNUCC31_01970 [QOS79743.1]
GH85
  JNUCC31_08890 [QOS80965.1]
GH85+CBM32
  JNUCC31_06810 [QOS80605.1]
GH88
  JNUCC31_32965 [QOS79393.1]
  JNUCC31_16525 [QOS76469.1]
  JNUCC31_32710 [QOS79352.1]
  JNUCC31_01085 [QOS79585.1]
  JNUCC31_32030 [QOS82758.1]
  JNUCC31_15680 [QOS82139.1]
GH94
  JNUCC31_11995 [QOS81499.1]
  JNUCC31_24470 [QOS77874.1]
GH95
  JNUCC31_26200 [QOS78176.1]
  JNUCC31_10040 [QOS81158.1]
  JNUCC31_26240 [QOS78184.1]
  JNUCC31_26190 [QOS78174.1]
  JNUCC31_19585 [QOS77013.1]
  JNUCC31_31020 [QOS79041.1]
GH105
  JNUCC31_13415 [QOS81753.1]
  JNUCC31_15960 [QOS82185.1]
  JNUCC31_08285 [QOS82369.1]
  JNUCC31_18970 [QOS76910.1]
  JNUCC31_07240 [QOS80683.1]
GH106
  JNUCC31_18040 [QOS76739.1]
  JNUCC31_00085 [QOS79414.1]
  JNUCC31_08295 [QOS80858.1]
  JNUCC31_00670 [QOS79513.1]
GH110
  JNUCC31_26185 [QOS82663.1]
GH112
  JNUCC31_18975 (GnpA) [QOS76911.1]
GH113
  JNUCC31_13025 [QOS82441.1]
GH117
  JNUCC31_01075 [QOS82239.1]
GH119+CBM25+CBM25
  JNUCC31_08985 [QOS80983.1]
GH120
  JNUCC31_14315 [QOS81911.1]
GH121
  JNUCC31_00745 [QOS79526.1]
GH125
  JNUCC31_31890 [QOS79204.1]
  JNUCC31_08850 [QOS80957.1]
GH126
  JNUCC31_13475 [QOS81762.1]
GH127
  JNUCC31_00740 [QOS79525.1]
GH130
  JNUCC31_13030 [QOS81684.1]
  JNUCC31_31910 [QOS79208.1]
  JNUCC31_13055 [QOS81689.1]
GH140
  JNUCC31_06355 [QOS80525.1]
GH146
  JNUCC31_19690 [QOS77032.1]
  JNUCC31_20210 [QOS77131.1]
GH151
  JNUCC31_29990 [QOS78864.1]
GH171
  JNUCC31_16450 [QOS76456.1]
GH172
  JNUCC31_20695 [QOS77213.1]
GHnc
  JNUCC31_28395 [QOS78583.1]
GT1
  JNUCC31_15645 [QOS82134.1]
  JNUCC31_00475 [QOS79479.1]
  JNUCC31_29645 [QOS78804.1]
GT2
  JNUCC31_29790 [QOS78830.1]
  JNUCC31_11225 [QOS81356.1]
  JNUCC31_24035 [QOS77794.1]
  JNUCC31_08420 [QOS80880.1]
  JNUCC31_14035 [QOS81861.1]
  JNUCC31_11220 [QOS82410.1]
  JNUCC31_14030 [QOS81860.1]
  JNUCC31_21805 [QOS77409.1]
  JNUCC31_03835 [QOS80084.1]
  JNUCC31_08665 [QOS80923.1]
  JNUCC31_22830 [QOS82612.1]
  JNUCC31_13465 [QOS81760.1]
  JNUCC31_08680 (fragment) [QOS80925.1]
  JNUCC31_29725 [QOS78817.1]
  JNUCC31_14215 [QOS81892.1]
  JNUCC31_09870 (fragment) [QOS82394.1]
  JNUCC31_12720 [QOS82433.1]
  JNUCC31_29380 [QOS78757.1]
  JNUCC31_11260 [QOS81363.1]
  JNUCC31_08415 [QOS80879.1]
  JNUCC31_08685 [QOS82378.1]
  JNUCC31_14220 [QOS81893.1]
  JNUCC31_09865 [QOS82393.1]
  JNUCC31_08690 [QOS80926.1]
  JNUCC31_23350 [QOS77674.1]
GT2+GT4
  JNUCC31_11255 [QOS81362.1]
GT4
  JNUCC31_02645 (BshA) [QOS79867.1]
  JNUCC31_07565 (fragment) [QOS80740.1]
  JNUCC31_21800 [QOS77408.1]
  JNUCC31_21780 (fragment) [QOS77404.1]
  JNUCC31_07555 [QOS80738.1]
  JNUCC31_23585 [QOS82625.1]
  JNUCC31_08390 [QOS80874.1]
  JNUCC31_21795 [QOS77407.1]
  JNUCC31_08405 [QOS80877.1]
  JNUCC31_12725 (fragment) [QOS81631.1]
  JNUCC31_12975 [QOS81675.1]
  JNUCC31_26115 [QOS78165.1]
  JNUCC31_13865 [QOS81832.1]
  JNUCC31_08445 [QOS80885.1]
  JNUCC31_21790 [QOS77406.1]
  JNUCC31_14380 [QOS81922.1]
  JNUCC31_07200 [QOS80676.1]
GT5
  JNUCC31_01305 (GlgA) [QOS79624.1]
GT26
  JNUCC31_11635 [QOS81433.1]
  JNUCC31_16165 [QOS82204.1]
GT28
  JNUCC31_04710 (MurG) [QOS80235.1]
  JNUCC31_07580 (fragment) [QOS80743.1]
  JNUCC31_21720 [QOS77394.1]
  JNUCC31_07585 (fragment) [QOS80744.1]
  JNUCC31_24025 [QOS77792.1]
GT35
  JNUCC31_28630 [QOS78625.1]
GT51
  JNUCC31_22745 [QOS77570.1]
  JNUCC31_04105 [QOS80133.1]
  JNUCC31_15195 [QOS82065.1]
  JNUCC31_01670 [QOS79690.1]
GT119
  JNUCC31_04715 (SpovE) [QOS80236.1]
  JNUCC31_04060 (FtsW) [QOS80124.1]
  JNUCC31_11800 [QOS81464.1]
  JNUCC31_11805 [QOS81465.1]
PL1
  JNUCC31_06165 [QOS80489.1]
  JNUCC31_13065 [QOS81691.1]
PL3
  JNUCC31_19345 [QOS76971.1]
PL6
  JNUCC31_01110 (fragment) [QOS79589.1]
PL9
  JNUCC31_30660 [QOS78982.1]
  JNUCC31_06080 [QOS80477.1]
  JNUCC31_03655 [QOS80055.1]
PL10
  JNUCC31_26150 (PelA) [QOS78171.1]
PL11
  JNUCC31_20430 [QOS82560.1]
  JNUCC31_17265 [QOS76604.1]
PL15
  JNUCC31_20580 [QOS77195.1]
PL33
  JNUCC31_16515 [QOS76467.1]
CE2
  JNUCC31_13910 [QOS81840.1]
CE4
  JNUCC31_24610 (PdaA) [QOS77900.1]
  JNUCC31_28810 [QOS78657.1]
  JNUCC31_02960 [QOS79926.1]
  JNUCC31_27365 [QOS78389.1]
  JNUCC31_05730 [QOS82327.1]
  JNUCC31_18510 [QOS76829.1]
  JNUCC31_10790 (PdaB) [QOS81276.1]
  JNUCC31_26460 [QOS78222.1]
  JNUCC31_01270 [QOS79617.1]
  JNUCC31_07415 [QOS80714.1]
CE4+CBM36
  JNUCC31_28055 [QOS78519.1]
CE7
  JNUCC31_13020 [QOS81683.1]
CE8
  JNUCC31_13410 [QOS81752.1]
CE9
  JNUCC31_05940 [QOS80452.1]
  JNUCC31_08330 (NagA) [QOS82370.1]
  JNUCC31_02490 (NagA) [QOS79839.1]
CE12
  JNUCC31_28735 [QOS78643.1]
  JNUCC31_18405 [QOS76809.1]
CE12+PL11
  JNUCC31_13235 [QOS81722.1]
CE14
  JNUCC31_02650 (Bshb1) [QOS79868.1]
CEnc
  JNUCC31_25680 [QOS78086.1]
AA10+CBM12
  JNUCC31_18990 [QOS76914.1]
CBM6+GH195
  JNUCC31_30495 [QOS78953.1]
CBM12+GH18
  JNUCC31_13405 [QOS82448.1]
CBM12+GH23
  JNUCC31_18890 [QOS76895.1]
CBM22+GH10+CBM9+CBM9
  JNUCC31_24535 [QOS77886.1]
CBM32
  JNUCC31_32725 [QOS79355.1]
CBM32+CBM32+GH87
  JNUCC31_30050 [QOS78875.1]
CBM32+CBM32+PL6
  JNUCC31_01080 [QOS79584.1]
CBM32+CBM51
  JNUCC31_01615 [QOS79680.1]
CBM32+GH53+CBM47
  JNUCC31_02295 [QOS79802.1]
CBM34+GH13
  JNUCC31_01295 [QOS79622.1]
  JNUCC31_19785 [QOS77049.1]
  JNUCC31_17100 [QOS76572.1]
CBM35+CBM35+CBM35+GH36
  JNUCC31_26210 [QOS78178.1]
CBM35+GH26+CBM3
  JNUCC31_31265 [QOS82751.1]
CBM48+GH13
  JNUCC31_07230 (PulA) [QOS80681.1]
  JNUCC31_01310 (GlgB) [QOS79625.1]
  JNUCC31_07225 (PulA) [QOS80680.1]
CBM50
  JNUCC31_14440 [QOS81933.1]
  JNUCC31_01275 [QOS79618.1]
  JNUCC31_01600 [QOS79678.1]
  JNUCC31_21455 [QOS77348.1]
  JNUCC31_17030 [QOS76560.1]
  JNUCC31_21545 [QOS82584.1]
  JNUCC31_21615 [QOS77374.1]
  JNUCC31_25500 [QOS78056.1]
CBM50+CBM50
  JNUCC31_25735 [QOS82654.1]
  JNUCC31_07875 [QOS80783.1]
CBM54
  JNUCC31_19340 [QOS76970.1]
  JNUCC31_19445 [QOS76988.1]
  JNUCC31_16170 [QOS82205.1]
CBM54+GH16+CBM4+CBM4+CBM6+CBM4+CBM4
  JNUCC31_31755 [QOS79179.1]
CBM66+CBM66+GH32+CBM66+CBM13
  JNUCC31_12380 [QOS82425.1]
CBM66+GH43
  JNUCC31_29145 [QOS78718.1]
CBM96+CBM32+PL44
  JNUCC31_20590 [QOS82564.1]

This is Paenibacillus sp. JNUCC31 JNUCC-31.